EMBL GEMs Sphingomonas echinoides ATCC 14820: Cell Envelope Biosynthesis
Organism: Sphingomonas echinoides ATCC 14820
98 reactions and 38 genes.
The model file names no subsystems; reactions are grouped by the subsystem or pathway that their identifiers have in BiGG, VMH, KEGG or MetaCyc, so a group may be only a fragment of its pathway.

1. 3-oxoacyl-[acyl-carrier-protein] reductase (n-C4:0) (3OAR40), EC 1.1.1.100
   Acetoacetyl-ACP + H+ + NADPH ⇌ (3R)-3-Hydroxyacyl-[acyl-carrier protein] + NADP+  (cytosol)
   Genes: WP_010402547.1 or WP_010403340.1 or WP_010403640.1

2. 3-hydroxyacyl-[acyl-carrier-protein] dehydratase (n-C4:0) (3HAD40), EC 4.2.1.58
   (3R)-3-Hydroxyacyl-[acyl-carrier protein] → But-2-enoyl-[acyl-carrier protein] + H2O  (cytosol)
   Genes: WP_010403128.1

3. Enoyl-[acyl-carrier-protein] reductase (NADH) (n-C4:0) (EAR40x), EC 2.3.1.-
   But-2-enoyl-[acyl-carrier protein] + H+ + NADH → Butyryl-ACP (n-C4:0ACP) + NAD+  (cytosol)
   Genes: WP_010405086.1

4. 3-oxoacyl-[acyl-carrier-protein] synthase (n-C6:0) (3OAS60), EC 2.3.1.86
   Butyryl-ACP (n-C4:0ACP) + H+ + Malonyl-[acyl-carrier protein] → 3-Oxohexanoyl-[acyl-carrier protein] + Acyl carrier protein + CO2  (cytosol)
   Genes: WP_010403337.1

5. 3-oxoacyl-[acyl-carrier-protein] reductase (n-C6:0) (3OAR60), EC 2.3.1.86
   3-Oxohexanoyl-[acyl-carrier protein] + H+ + NADPH ⇌ (R)-3-Hydroxyhexanoyl-[acyl-carrier protein] + NADP+  (cytosol)
   Genes: WP_010402547.1 or WP_010403340.1 or WP_010403640.1

6. 3-hydroxyacyl-[acyl-carrier-protein] dehydratase (n-C6:0) (3HAD60), EC 4.2.1.59
   (R)-3-Hydroxyhexanoyl-[acyl-carrier protein] → H2O + Trans-Hex-2-enoyl-[acyl-carrier protein]  (cytosol)
   Genes: WP_010403128.1

7. Enoyl-[acyl-carrier-protein] reductase (NADH) (n-C6:0) (EAR60x), EC 2.3.1.-
   H+ + NADH + Trans-Hex-2-enoyl-[acyl-carrier protein] → Hexanoyl-ACP (n-C6:0ACP) + NAD+  (cytosol)
   Genes: WP_010405086.1

8. 3-oxoacyl-[acyl-carrier-protein] synthase (n-C8:0) (3OAS80), EC 2.3.1.86
   H+ + Hexanoyl-ACP (n-C6:0ACP) + Malonyl-[acyl-carrier protein] → 3-Oxooctanoyl-[acyl-carrier protein] + Acyl carrier protein + CO2  (cytosol)
   Genes: WP_010403337.1

9. 3-oxoacyl-[acyl-carrier-protein] reductase (n-C8:0) (3OAR80), EC 2.3.1.86
   3-Oxooctanoyl-[acyl-carrier protein] + H+ + NADPH ⇌ (R)-3-Hydroxyoctanoyl-[acyl-carrier protein] + NADP+  (cytosol)
   Genes: WP_010402547.1 or WP_010403340.1 or WP_010403640.1

10. 3-hydroxyacyl-[acyl-carrier-protein] dehydratase (n-C8:0) (3HAD80), EC 4.2.1.59
   (R)-3-Hydroxyoctanoyl-[acyl-carrier protein] → H2O + Trans-Oct-2-enoyl-[acyl-carrier protein]  (cytosol)
   Genes: WP_010403128.1

11. Enoyl-[acyl-carrier-protein] reductase (NADH) (n-C8:0) (EAR80x), EC 2.3.1.-
   H+ + NADH + Trans-Oct-2-enoyl-[acyl-carrier protein] → NAD+ + Octanoyl-ACP (n-C8:0ACP)  (cytosol)
   Genes: WP_010405086.1

12. 3-oxoacyl-[acyl-carrier-protein] synthase (n-C10:0) (3OAS100), EC 2.3.1.86
   H+ + Malonyl-[acyl-carrier protein] + Octanoyl-ACP (n-C8:0ACP) → 3-Oxodecanoyl-[acyl-carrier protein] + Acyl carrier protein + CO2  (cytosol)
   Genes: WP_010403337.1

13. 3-oxoacyl-[acyl-carrier-protein] reductase (n-C10:0) (3OAR100), EC 2.3.1.86
   3-Oxodecanoyl-[acyl-carrier protein] + H+ + NADPH ⇌ (R)-3-Hydroxydecanoyl-[acyl-carrier protein] + NADP+  (cytosol)
   Genes: WP_010402547.1 or WP_010403340.1 or WP_010403640.1

14. 3-hydroxyacyl-[acyl-carrier-protein] dehydratase (n-C10:0) (3HAD100), EC 4.2.1.59
   (R)-3-Hydroxydecanoyl-[acyl-carrier protein] → H2O + Trans-Dec-2-enoyl-[acyl-carrier protein]  (cytosol)
   Genes: WP_010403128.1

15. Enoyl-[acyl-carrier-protein] reductase (NADH) (n-C10:0) (EAR100x), EC 2.3.1.-
   H+ + NADH + Trans-Dec-2-enoyl-[acyl-carrier protein] → Decanoyl-ACP (n-C10:0ACP) + NAD+  (cytosol)
   Genes: WP_010405086.1

16. 3-oxoacyl-[acyl-carrier-protein] synthase (n-C12:0) (3OAS120), EC 2.3.1.86
   Decanoyl-ACP (n-C10:0ACP) + H+ + Malonyl-[acyl-carrier protein] → 3-Oxododecanoyl-[acyl-carrier protein] + Acyl carrier protein + CO2  (cytosol)
   Genes: WP_010403337.1

17. 3-oxoacyl-[acyl-carrier-protein] reductase (n-C12:0) (3OAR120), EC 2.3.1.86
   3-Oxododecanoyl-[acyl-carrier protein] + H+ + NADPH ⇌ (R)-3-Hydroxydodecanoyl-[acyl-carrier protein] + NADP+  (cytosol)
   Genes: WP_010402547.1 or WP_010403340.1 or WP_010403640.1

18. 3-hydroxyacyl-[acyl-carrier-protein] dehydratase (n-C12:0) (3HAD120), EC 4.2.1.59
   (R)-3-Hydroxydodecanoyl-[acyl-carrier protein] → H2O + Trans-Dodec-2-enoyl-[acyl-carrier protein]  (cytosol)
   Genes: WP_010403128.1

19. Enoyl-[acyl-carrier-protein] reductase (NADH) (n-C12:0) (EAR120x), EC 2.3.1.-
   H+ + NADH + Trans-Dodec-2-enoyl-[acyl-carrier protein] → Dodecanoyl-ACP (n-C12:0ACP) + NAD+  (cytosol)
   Genes: WP_010405086.1

20. 3-oxoacyl-[acyl-carrier-protein] synthase (n-C14:0) (3OAS140), EC 2.3.1.86
   Dodecanoyl-ACP (n-C12:0ACP) + H+ + Malonyl-[acyl-carrier protein] → 3-Oxotetradecanoyl-[acyl-carrier protein] + Acyl carrier protein + CO2  (cytosol)
   Genes: WP_010403337.1

21. 3-oxoacyl-[acyl-carrier-protein] reductase (n-C14:0) (3OAR140), EC 2.3.1.86
   3-Oxotetradecanoyl-[acyl-carrier protein] + H+ + NADPH ⇌ (R)-3-Hydroxytetradecanoyl-[acyl-carrier protein] + NADP+  (cytosol)
   Genes: WP_010402547.1 or WP_010403340.1 or WP_010403640.1

22. 3-hydroxyacyl-[acyl-carrier-protein] dehydratase (n-C14:0) (3HAD140), EC 4.2.1.59
   (R)-3-Hydroxytetradecanoyl-[acyl-carrier protein] → H2O + Trans-Tetradec-2-enoyl-[acyl-carrier protein]  (cytosol)
   Genes: WP_010403128.1

23. Enoyl-[acyl-carrier-protein] reductase (NADH) (n-C14:0) (EAR140x), EC 2.3.1.-
   H+ + NADH + Trans-Tetradec-2-enoyl-[acyl-carrier protein] → Myristoyl-ACP (n-C14:0ACP) + NAD+  (cytosol)
   Genes: WP_010405086.1

24. 3-oxoacyl-[acyl-carrier-protein] synthase (n-C16:0) (3OAS160), EC 2.3.1.86
   H+ + Malonyl-[acyl-carrier protein] + Myristoyl-ACP (n-C14:0ACP) → 3-Oxohexadecanoyl-[acyl-carrier protein] + Acyl carrier protein + CO2  (cytosol)
   Genes: WP_010403337.1

25. 3-oxoacyl-[acyl-carrier-protein] reductase (n-C16:0) (3OAR160), EC 2.3.1.86
   3-Oxohexadecanoyl-[acyl-carrier protein] + H+ + NADPH ⇌ R-3-hydroxypalmitoyl-[acyl-carrier protein] + NADP+  (cytosol)
   Genes: WP_010402547.1 or WP_010403340.1 or WP_010403640.1

26. 3-hydroxyacyl-[acyl-carrier-protein] dehydratase (n-C16:0) (3HAD160), EC 4.2.1.59
   R-3-hydroxypalmitoyl-[acyl-carrier protein] → H2O + Trans-Hexadec-2-enoyl-[acyl-carrier protein]  (cytosol)
   Genes: WP_010403128.1

27. Enoyl-[acyl-carrier-protein] reductase (NADH) (n-C16:0) (EAR160x), EC 1.3.1.9
   H+ + NADH + Trans-Hexadec-2-enoyl-[acyl-carrier protein] → NAD+ + Palmitoyl-ACP (n-C16:0ACP)  (cytosol)
   Genes: WP_010405086.1

28. 3-oxoacyl-[acyl-carrier-protein] synthase (n-C18:0) (3OAS180), EC 2.3.1.41
   H+ + Malonyl-[acyl-carrier protein] + Palmitoyl-ACP (n-C16:0ACP) → 3-Oxooctadecanoyl-[acyl-carrier protein] + Acyl carrier protein + CO2  (cytosol)
   Genes: WP_010403337.1

29. 3-oxoacyl-[acyl-carrier-protein] reductase (n-C18:0) (3OAR180), EC 1.1.1.100
   3-Oxooctadecanoyl-[acyl-carrier protein] + H+ + NADPH ⇌ (R)-3-Hydroxyoctadecanoyl-[acyl-carrier protein] + NADP+  (cytosol)
   Genes: WP_010402547.1 or WP_010403340.1 or WP_010403640.1

30. 3-hydroxyacyl-[acyl-carrier-protein] dehydratase (n-C18:0) (3HAD180), EC 4.2.1.61
   (R)-3-Hydroxyoctadecanoyl-[acyl-carrier protein] → H2O + Trans-octadec-2-enoyl-[acyl-carrier protein]  (cytosol)
   Genes: WP_010403128.1

31. Enoyl-[acyl-carrier-protein] reductase (NADH) (n-C18:0) (EAR180x), EC 1.3.1.9
   H+ + NADH + Trans-octadec-2-enoyl-[acyl-carrier protein] → NAD+ + Octadecanoyl-ACP (n-C18:0ACP)  (cytosol)
   Genes: WP_010405086.1

32. Acyl-[acyl-carrier-protein] synthetase (n-C14:0) (AACPS1), EC 6.2.1.20
   Acyl carrier protein + ATP + Tetradecanoate (n-C14:0) → AMP + Myristoyl-ACP (n-C14:0ACP) + Diphosphate  (cytosol)
   Genes: WP_010403124.1

33. Acyl-[acyl-carrier-protein] synthetase  (n-C14:1) (AACPS2), EC 6.2.1.20
   Acyl carrier protein + ATP + Tetradecenoate (n-C14:1) → AMP + Diphosphate + Cis-tetradec-7-enoyl-[acyl-carrier protein] (n-C14:1)  (cytosol)
   Genes: WP_010403124.1

34. 3-oxoacyl-[acyl-carrier-protein] synthase (n-C16:1) (3OAS161), EC 2.3.1.41
   H+ + Malonyl-[acyl-carrier protein] + Cis-tetradec-7-enoyl-[acyl-carrier protein] (n-C14:1) → 3-oxo-cis-palm-9-eoyl-[acyl-carrier protein] + Acyl carrier protein + CO2  (cytosol)
   Genes: WP_010403337.1

35. 3-oxoacyl-[acyl-carrier-protein] reductase (n-C16:1) (3OAR161), EC 1.1.1.100
   3-oxo-cis-palm-9-eoyl-[acyl-carrier protein] + H+ + NADPH → (R)-3-hydroxy-cis-palm-9-eoyl-[acyl-carrier protein] + NADP+  (cytosol)
   Genes: WP_010402547.1 or WP_010403340.1 or WP_010403640.1

36. 3-hydroxyacyl-[acyl-carrier-protein] dehydratase (n-C16:1) (3HAD161), EC 4.2.1.61
   (R)-3-hydroxy-cis-palm-9-eoyl-[acyl-carrier protein] → H2O + Trans-3-cis-9-palmitoleoyl-[acyl-carrier protein]  (cytosol)
   Genes: WP_010403128.1

37. Enoyl-[acyl-carrier-protein] reductase (NADH) (n-C16:1) (EAR161x), EC 1.3.1.9
   H+ + NADH + Trans-3-cis-9-palmitoleoyl-[acyl-carrier protein] → Cis-hexadec-9-enoyl-[acyl-carrier protein] (n-C16:1) + NAD+  (cytosol)
   Genes: WP_010405086.1

38. 3-oxoacyl-[acyl-carrier-protein] synthase (n-C18:1) (3OAS181), EC 2.3.1.179
   H+ + Cis-hexadec-9-enoyl-[acyl-carrier protein] (n-C16:1) + Malonyl-[acyl-carrier protein] → 3-oxo-cis-vacc-11-enoyl-[acyl-carrier protein] + Acyl carrier protein + CO2  (cytosol)
   Genes: WP_010403337.1

39. 3-oxoacyl-[acyl-carrier-protein] reductase (n-C18:1) (3OAR181), EC 1.1.1.100
   3-oxo-cis-vacc-11-enoyl-[acyl-carrier protein] + H+ + NADPH → (R)-3-hydroxy-cis-vacc-11-enoyl-[acyl-carrier protein] + NADP+  (cytosol)
   Genes: WP_010402547.1 or WP_010403340.1 or WP_010403640.1

40. 3-hydroxyacyl-[acyl-carrier-protein] dehydratase (n-C18:1) (3HAD181), EC 4.2.1.61
   (R)-3-hydroxy-cis-vacc-11-enoyl-[acyl-carrier protein] → H2O + Trans-3-cis-11-vacceoyl-[acyl-carrier protein]  (cytosol)
   Genes: WP_010403128.1

41. Enoyl-[acyl-carrier-protein] reductase (NADH) (n-C18:1) (EAR181x), EC 1.3.1.9
   H+ + NADH + Trans-3-cis-11-vacceoyl-[acyl-carrier protein] → NAD+ + Cis-octadec-11-enoyl-[acyl-carrier protein] (n-C18:1)  (cytosol)
   Genes: WP_010405086.1

42. Acyl-[acyl-carrier-protein] synthetase  (n-C16:0) (AACPS3), EC 6.2.1.20
   Acyl carrier protein + ATP + Hexadecanoate (n-C16:0) → AMP + Palmitoyl-ACP (n-C16:0ACP) + Diphosphate  (cytosol)
   Genes: WP_010403124.1

43. Acyl-[acyl-carrier-protein] synthetase  (n-C16:1) (AACPS4)
   Acyl carrier protein + ATP + Hexadecenoate (n-C16:1) → AMP + Cis-hexadec-9-enoyl-[acyl-carrier protein] (n-C16:1) + Diphosphate  (cytosol)
   Genes: WP_010403124.1

44. Acyl-[acyl-carrier-protein] synthetase  (n-C18:1) (AACPS5)
   Acyl carrier protein + ATP + Octadecenoate (n-C18:1) → AMP + Cis-octadec-11-enoyl-[acyl-carrier protein] (n-C18:1) + Diphosphate  (cytosol)
   Genes: WP_010403124.1

45. Acyl-[acyl-carrier-protein] synthetase  (n-C18:0) (AACPS6), EC 6.2.1.20
   Acyl carrier protein + ATP + Octadecanoate (n-C18:0) → AMP + Octadecanoyl-ACP (n-C18:0ACP) + Diphosphate  (cytosol)
   Genes: WP_010403124.1

46. Acyl-[acyl-carrier-protein] synthetase  (n-C12:0) (AACPS7), EC 6.2.1.
   Acyl carrier protein + ATP + Dodecanoate (n-C12:0) → AMP + Dodecanoyl-ACP (n-C12:0ACP) + Diphosphate  (cytosol)
   Genes: WP_010403124.1

47. Acyl-[acyl-carrier-protein] synthetase  (n-C10:0) (AACPS8), EC 6.2.1.20
   Acyl carrier protein + ATP + Decanoate (n-C10:0) → AMP + Decanoyl-ACP (n-C10:0ACP) + Diphosphate  (cytosol)
   Genes: WP_010403124.1

48. Acyl-[acyl-carrier-protein] synthetase  (n-C8:0) (AACPS9), EC 6.2.1.
   Acyl carrier protein + ATP + Octanoate (n-C8:0) → AMP + Octanoyl-ACP (n-C8:0ACP) + Diphosphate  (cytosol)
   Genes: WP_010403124.1

49. Trans-2-decenoyl-ACP isomerase (T2DECAI)
   Trans-Dec-2-enoyl-[acyl-carrier protein] ⇌ Cis-dec-3-enoyl-[acyl-carrier protein] (n-C10:1)  (cytosol)
   Genes: WP_010403128.1

50. 3-oxoacyl-[acyl-carrier-protein] synthase (n-C12:1) (3OAS121), EC 2.3.1.41
   Cis-dec-3-enoyl-[acyl-carrier protein] (n-C10:1) + H+ + Malonyl-[acyl-carrier protein] → 3-oxo-cis-dodec-5-enoyl-[acyl-carrier protein] + Acyl carrier protein + CO2  (cytosol)
   Genes: WP_010403337.1

51. 3-oxoacyl-[acyl-carrier-protein] reductase (n-C12:1) (3OAR121), EC 1.1.1.100
   3-oxo-cis-dodec-5-enoyl-[acyl-carrier protein] + H+ + NADPH → (R)-3-hydroxy-cis-dodec-5-enoyl-[acyl-carrier protein] + NADP+  (cytosol)
   Genes: WP_010402547.1 or WP_010403340.1 or WP_010403640.1

52. 3-hydroxyacyl-[acyl-carrier-protein] dehydratase (n-C12:1) (3HAD121), EC 4.2.1.61
   (R)-3-hydroxy-cis-dodec-5-enoyl-[acyl-carrier protein] → H2O + Trans-3-cis-5-dodecenoyl-[acyl-carrier protein]  (cytosol)
   Genes: WP_010403128.1

53. Enoyl-[acyl-carrier-protein] reductase (NADH) (n-C12:1) (EAR121x), EC 1.3.1.9
   H+ + NADH + Trans-3-cis-5-dodecenoyl-[acyl-carrier protein] → Cis-dodec-5-enoyl-[acyl-carrier protein] (n-C12:1) + NAD+  (cytosol)
   Genes: WP_010405086.1

54. 3-oxoacyl-[acyl-carrier-protein] synthase (n-C14:1) (3OAS141), EC 2.3.1.41
   Cis-dodec-5-enoyl-[acyl-carrier protein] (n-C12:1) + H+ + Malonyl-[acyl-carrier protein] → 3-oxo-cis-myristol-7-eoyl-[acyl-carrier protein] + Acyl carrier protein + CO2  (cytosol)
   Genes: WP_010403337.1

55. 3-oxoacyl-[acyl-carrier-protein] reductase (n-C14:1) (3OAR141), EC 1.1.1.100
   3-oxo-cis-myristol-7-eoyl-[acyl-carrier protein] + H+ + NADPH → (R)-3-hydroxy-cis-myristol-7-eoyl-[acyl-carrier protein] + NADP+  (cytosol)
   Genes: WP_010402547.1 or WP_010403340.1 or WP_010403640.1

56. 3-hydroxyacyl-[acyl-carrier-protein] dehydratase (n-C14:1) (3HAD141), EC 4.2.1.61
   (R)-3-hydroxy-cis-myristol-7-eoyl-[acyl-carrier protein] → H2O + Trans-3-cis-7-myristoleoyl-[acyl-carrier protein]  (cytosol)
   Genes: WP_010403128.1

57. Enoyl-[acyl-carrier-protein] reductase (NADH) (n-C14:1) (EAR141x), EC 1.3.1.9
   H+ + NADH + Trans-3-cis-7-myristoleoyl-[acyl-carrier protein] → NAD+ + Cis-tetradec-7-enoyl-[acyl-carrier protein] (n-C14:1)  (cytosol)
   Genes: WP_010405086.1

58. D-alanine-D-alanine ligase (reversible) (ALAALAr), EC 6.3.2.4
   2 D-Alanine + ATP ⇌ ADP + D-Alanyl-D-alanine + H+ + Phosphate  (cytosol)
   Genes: WP_083834154.1

59. UDP-N-acetylmuramoyl-L-alanyl-D-glutamyl-meso-2,6-diaminopimeloyl-D-alanyl-D-alanine synthetase (UGMDDS), EC 6.3.2.10
   D-Alanyl-D-alanine + ATP + UDP-N-acetylmuramoyl-L-alanyl-D-gamma-glutamyl-meso-2,6-diaminopimelate → ADP + H+ + Phosphate + UDP-N-acetylmuramoyl-L-alanyl-D-glutamyl-meso-2,6-diaminopimeloyl-D-alanyl-D-alanine  (cytosol)
   Genes: WP_010404013.1

60. Phospho-N-acetylmuramoyl-pentapeptide-transferase (meso-2,6-diaminopimelate) (PAPPT3), EC 2.7.8.13
   Undecaprenyl phosphate + UDP-N-acetylmuramoyl-L-alanyl-D-glutamyl-meso-2,6-diaminopimeloyl-D-alanyl-D-alanine → Undecaprenyl-diphospho-N-acetylmuramoyl-L-alanyl-D-glutamyl-meso-2,6-diaminopimeloyl-D-alanyl-D-alanine + UMP  (cytosol)
   Genes: WP_010404011.1

61. UDP-N-acetylglucosamine-N-acetylmuramyl-(pentapeptide)pyrophosphoryl-undecaprenol N-acetylglucosamine transferase (UAGPT3), EC 2.4.1.227
   UDP-N-acetyl-D-glucosamine + Undecaprenyl-diphospho-N-acetylmuramoyl-L-alanyl-D-glutamyl-meso-2,6-diaminopimeloyl-D-alanyl-D-alanine → H+ + Undecaprenyl-diphospho-N-acetylmuramoyl-(N-acetylglucosamine)-L-ala-D-glu-meso-2,6-diaminopimeloyl-D-ala-D-ala + UDP  (cytosol)
   Genes: WP_010404005.1

62. Fatty-acid-CoA ligase (decanoate transport via vectoral Co-A coupling) (FACOAL100t2pp)
   ATP [cytosol] + CoA [cytosol] + Decanoate (n-C10:0) [periplasm] + H+ [periplasm] → AMP [cytosol] + Decanoyl-CoA (n-C10:0CoA) [cytosol] + H+ [cytosol] + Diphosphate [cytosol]
   Genes: WP_010402387.1 or WP_010402401.1 or WP_010403299.1 or WP_010403649.1 or WP_029622491.1

63. Fatty-acid-CoA thioesterase (decanoate) (FACOAE100), EC 3.1.2.2
   Decanoyl-CoA (n-C10:0CoA) + H2O → CoA + Decanoate (n-C10:0) + H+  (cytosol)
   Genes: WP_010402548.1

64. Fatty-acid-CoA ligase (dodecanoate transport via vectoral Co-A coupling) (FACOAL120t2pp)
   ATP [cytosol] + CoA [cytosol] + Dodecanoate (n-C12:0) [periplasm] + H+ [periplasm] → AMP [cytosol] + Dodecanoyl-CoA (n-C12:0CoA) [cytosol] + H+ [cytosol] + Diphosphate [cytosol]
   Genes: WP_010402387.1 or WP_010402401.1 or WP_010403299.1 or WP_010403649.1 or WP_029622491.1

65. Fatty-acid-CoA thioesterase (dodecanoate) (FACOAE120), EC 3.1.2.2
   Dodecanoyl-CoA (n-C12:0CoA) + H2O → CoA + Dodecanoate (n-C12:0) + H+  (cytosol)
   Genes: WP_010402548.1

66. Fatty-acid-CoA ligase (tetradecanoate transport via vectoral Co-A coupling) (FACOAL140t2pp)
   ATP [cytosol] + CoA [cytosol] + H+ [periplasm] + Tetradecanoate (n-C14:0) [periplasm] → AMP [cytosol] + H+ [cytosol] + Diphosphate [cytosol] + Tetradecanoyl-CoA (n-C14:0CoA) [cytosol]
   Genes: WP_010402387.1 or WP_010402401.1 or WP_010403299.1 or WP_010403649.1 or WP_029622491.1

67. Fatty-acid-CoA thioesterase (tetradecanoate) (FACOAE140), EC 3.1.2.2
   H2O + Tetradecanoyl-CoA (n-C14:0CoA) → CoA + H+ + Tetradecanoate (n-C14:0)  (cytosol)
   Genes: WP_010402548.1 or WP_010408326.1

68. Fatty-acid-CoA ligase (tetradecenoate transport via vectoral Co-A coupling) (FACOAL141t2pp)
   ATP [cytosol] + CoA [cytosol] + H+ [periplasm] + Tetradecenoate (n-C14:1) [periplasm] → AMP [cytosol] + H+ [cytosol] + Diphosphate [cytosol] + Tetradecenoyl-CoA (n-C14:1CoA) [cytosol]
   Genes: WP_010402387.1 or WP_010402401.1 or WP_010403299.1 or WP_010403649.1 or WP_029622491.1

69. Fatty-acid-CoA thioesterase (tetradecenoate) (FACOAE141)
   H2O + Tetradecenoyl-CoA (n-C14:1CoA) → CoA + H+ + Tetradecenoate (n-C14:1)  (cytosol)
   Genes: WP_010402548.1

70. Fatty-acid-CoA ligase (hexadecanoate transport via vectoral Co-A coupling) (FACOAL160t2pp)
   ATP [cytosol] + CoA [cytosol] + H+ [periplasm] + Hexadecanoate (n-C16:0) [periplasm] → AMP [cytosol] + H+ [cytosol] + Palmitoyl-CoA (n-C16:0CoA) [cytosol] + Diphosphate [cytosol]
   Genes: WP_010402387.1 or WP_010402401.1 or WP_010403299.1 or WP_010403649.1 or WP_029622491.1

71. Fatty-acid-CoA thioesterase (hexadecanoate) (FACOAE160), EC 3.1.2.22
   H2O + Palmitoyl-CoA (n-C16:0CoA) → CoA + H+ + Hexadecanoate (n-C16:0)  (cytosol)
   Genes: WP_010402548.1 or WP_010408326.1

72. Fatty-acid-CoA ligase (hexadecenoate transport via vectoral Co-A coupling) (FACOAL161t2pp)
   ATP [cytosol] + CoA [cytosol] + H+ [periplasm] + Hexadecenoate (n-C16:1) [periplasm] → AMP [cytosol] + H+ [cytosol] + Hexadecenoyl-CoA (n-C16:1CoA) [cytosol] + Diphosphate [cytosol]
   Genes: WP_010402387.1 or WP_010402401.1 or WP_010403299.1 or WP_010403649.1 or WP_029622491.1

73. Fatty-acid-CoA thioesterase (hexadecenoate) (FACOAE161)
   H2O + Hexadecenoyl-CoA (n-C16:1CoA) → CoA + H+ + Hexadecenoate (n-C16:1)  (cytosol)
   Genes: WP_010402548.1 or WP_010408326.1

74. Fatty-acid-CoA ligase (octadecanoate transport via vectoral Co-A coupling) (FACOAL180t2pp)
   ATP [cytosol] + CoA [cytosol] + H+ [periplasm] + Octadecanoate (n-C18:0) [periplasm] → AMP [cytosol] + H+ [cytosol] + Diphosphate [cytosol] + Stearoyl-CoA (n-C18:0CoA) [cytosol]
   Genes: WP_010402387.1 or WP_010402401.1 or WP_010403299.1 or WP_010403649.1 or WP_029622491.1

75. Fatty-acid-CoA thioesterase (octadecanoate) (FACOAE180), EC 3.1.2.2
   H2O + Stearoyl-CoA (n-C18:0CoA) → CoA + H+ + Octadecanoate (n-C18:0)  (cytosol)
   Genes: WP_010402548.1

76. Fatty-acid-CoA ligase (octadecenoate transport via vectoral Co-A coupling) (FACOAL181t2pp)
   ATP [cytosol] + CoA [cytosol] + H+ [periplasm] + Octadecenoate (n-C18:1) [periplasm] → AMP [cytosol] + H+ [cytosol] + Octadecenoyl-CoA (n-C18:1CoA) [cytosol] + Diphosphate [cytosol]
   Genes: WP_010402387.1 or WP_010402401.1 or WP_010403299.1 or WP_010403649.1 or WP_029622491.1

77. Fatty-acid-CoA thioesterase (octadecenoate) (FACOAE181)
   H2O + Octadecenoyl-CoA (n-C18:1CoA) → CoA + H+ + Octadecenoate (n-C18:1)  (cytosol)
   Genes: WP_010402548.1

78. Fatty-acid-CoA ligase (hexanoate transport via vectoral Co-A coupling) (FACOAL60t2pp)
   ATP [cytosol] + CoA [cytosol] + H+ [periplasm] + Hexanoate (n-C6:0) [periplasm] → AMP [cytosol] + H+ [cytosol] + Hexanoyl-CoA (n-C6:0CoA) [cytosol] + Diphosphate [cytosol]
   Genes: WP_010402387.1 or WP_010402401.1 or WP_010403299.1 or WP_010403649.1 or WP_029622491.1

79. Fatty-acid-CoA thioesterase (hexanoate) (FACOAE60)
   H2O + Hexanoyl-CoA (n-C6:0CoA) → CoA + H+ + Hexanoate (n-C6:0)  (cytosol)
   Genes: WP_010402548.1

80. Fatty-acid-CoA ligase (octanoate transport via vectoral Co-A coupling) (FACOAL80t2pp)
   ATP [cytosol] + CoA [cytosol] + H+ [periplasm] + Octanoate (n-C8:0) [periplasm] → AMP [cytosol] + H+ [cytosol] + Octanoyl-CoA (n-C8:0CoA) [cytosol] + Diphosphate [cytosol]
   Genes: WP_010402387.1 or WP_010402401.1 or WP_010403299.1 or WP_010403649.1 or WP_029622491.1

81. Fatty-acid-CoA thioesterase (octanoate) (FACOAE80)
   H2O + Octanoyl-CoA (n-C8:0CoA) → CoA + H+ + Octanoate (n-C8:0)  (cytosol)
   Genes: WP_010402548.1

82. Glucosamine-1-phosphate N-acetyltransferase (G1PACT), EC 2.3.1.157
   Acetyl-CoA + D-Glucosamine 1-phosphate → N-Acetyl-D-glucosamine 1-phosphate + CoA + H+  (cytosol)
   Genes: WP_010403098.1

83. UDP-N-acetylglucosamine diphosphorylase (UAGDP), EC 2.7.7.23
   N-Acetyl-D-glucosamine 1-phosphate + H+ + UTP → Diphosphate + UDP-N-acetyl-D-glucosamine  (cytosol)
   Genes: WP_010403098.1

84. UDP-N-acetylglucosamine 1-carboxyvinyltransferase (UAGCVT), EC 2.5.1.7
   Phosphoenolpyruvate + UDP-N-acetyl-D-glucosamine → Phosphate + UDP-N-acetyl-3-O-(1-carboxyvinyl)-D-glucosamine  (cytosol)
   Genes: WP_010406634.1

85. UDP-N-acetylenolpyruvoylglucosamine reductase (UAPGR), EC 1.3.1.98
   H+ + NADPH + UDP-N-acetyl-3-O-(1-carboxyvinyl)-D-glucosamine → NADP+ + UDP-N-acetylmuramate  (cytosol)
   Genes: WP_029622472.1

86. UDP-N-acetylmuramoyl-L-alanine synthetase (UAMAS), EC 6.3.2.8
   L-Alanine + ATP + UDP-N-acetylmuramate → ADP + H+ + Phosphate + UDP-N-acetylmuramoyl-L-alanine  (cytosol)
   Genes: WP_010404004.1 or WP_010407105.1

87. UDP-N-acetylmuramoyl-L-alanyl-D-glutamate synthetase (UAMAGS), EC 6.3.2.9
   ATP + D-Glutamate + UDP-N-acetylmuramoyl-L-alanine → ADP + H+ + Phosphate + UDP-N-acetylmuramoyl-L-alanyl-D-glutamate  (cytosol)
   Genes: WP_010404010.1

88. UDP-N-acetylmuramoyl-L-alanyl-D-glutamyl-meso-2,6-diaminopimelate synthetase (UAAGDS), EC 6.3.2.13
   Meso-2,6-Diaminoheptanedioate + ATP + UDP-N-acetylmuramoyl-L-alanyl-D-glutamate → ADP + H+ + Phosphate + UDP-N-acetylmuramoyl-L-alanyl-D-gamma-glutamyl-meso-2,6-diaminopimelate  (cytosol)
   Genes: WP_010404015.1

89. UTP-glucose-1-phosphate uridylyltransferase (irreversible) (GALUi), EC 2.7.7.9
   D-Glucose 1-phosphate + H+ + UTP → Diphosphate + UDPglucose  (cytosol)
   Genes: WP_010407547.1

90. UDPglucose 6-dehydrogenase (UDPGD), EC 1.1.1.22
   H2O + 2 NAD+ + UDPglucose → 3 H+ + 2 NADH + UDP-D-glucuronate  (cytosol)
   Genes: WP_010406322.1

91. Glutamine-fructose-6-phosphate transaminase (GF6PTA), EC 2.6.1.16
   D-Fructose 6-phosphate + L-Glutamine → D-Glucosamine 6-phosphate + L-Glutamate  (cytosol)
   Genes: WP_010403097.1 or WP_010406781.1

92. Phosphoglucosamine mutase (PGAMT), EC 5.4.2.10
   D-Glucosamine 1-phosphate ⇌ D-Glucosamine 6-phosphate  (cytosol)
   Genes: WP_010406207.1

93. Glutamate racemase (GLUR), EC 5.1.1.3
   D-Glutamate ⇌ L-Glutamate  (cytosol)
   Genes: WP_029622782.1

94. Mannose-1-phosphate guanylyltransferase (GDP) (MAN1PT2), EC 2.7.7.22
   GDP + H+ + D-Mannose 1-phosphate → GDP-D-mannose + Phosphate  (cytosol)
   Genes: WP_010402850.1 or WP_083834076.1

95. GDP-mannose mannosyl hydrolase (GDPMNH)
   GDP-D-mannose + H2O → GDP + H+ + D-Mannose  (cytosol)

96. Myo-inositol 1-phosphatase (MI1PP), EC 3.1.3.25
   H2O + 1D-myo-Inositol 1-phosphate → Myo-Inositol + Phosphate  (cytosol)
   Genes: WP_010402585.1 or WP_010404289.1 or WP_010406002.1

97. Undecaprenyl-diphosphatase (UDCPDP)
   H2O + Undecaprenyl diphosphate → H+ + Phosphate + Undecaprenyl phosphate  (cytosol)
   Genes: WP_010405564.1 or WP_010406524.1

98. Undecaprenyl-diphosphatase (periplasm) (UDCPDPex)
   H2O + Undecaprenyl diphosphate → H+ + Phosphate + Undecaprenyl phosphate  (extracellular space)
   Genes: WP_010406524.1

Genes: WP_010403128.1, WP_010402547.1, WP_010403340.1, WP_010403640.1, WP_010403337.1, WP_010403124.1, WP_083834154.1, WP_010405086.1, WP_010402548.1, WP_010408326.1, WP_010402387.1, WP_010402401.1, WP_010403299.1, WP_010403649.1, WP_029622491.1, WP_010403098.1, WP_010407547.1, WP_010403097.1, WP_010406781.1, WP_029622782.1, WP_010402850.1, WP_083834076.1, WP_010402585.1, WP_010404289.1, WP_010406002.1, WP_010404011.1, WP_010406207.1, WP_010404015.1, WP_010406634.1, WP_010404005.1, WP_010404010.1, WP_010404004.1, WP_010407105.1, WP_029622472.1, WP_010405564.1, WP_010406524.1, WP_010406322.1, WP_010404013.1